Organism: Streptomyces broussonetiae. Proteins placed by automatic annotation (unreviewed entries).

Member: 5-amino-6-(D-ribitylamino)uracil--L-tyrosine 4-hydroxyphenyl transferase (EC 2.5.1.147); 7,8-didemethyl-8-hydroxy-5-deazariboflavin synthase (EC 4.3.1.32). Genes: GQF42_20285 (A0A6I6MX48)
  5-amino-6-(D-ribitylamino)uracil + L-tyrosine + S-adenosyl-L-methionine = 5-amino-5-(4-hydroxybenzyl)-6-(D-ribitylimino)-5,6-dihydrouracil + 2-iminoacetate + 5'-deoxyadenosine + L-methionine + H(+) [RHEA:55200]
  5-amino-5-(4-hydroxybenzyl)-6-(D-ribitylimino)-5,6-dihydrouracil + S-adenosyl-L-methionine = 7,8-didemethyl-8-hydroxy-5-deazariboflavin + 5'-deoxyadenosine + L-methionine + NH4(+) + H(+) [RHEA:55204]

Pathway: coenzyme F0 biosynthesis (cofactor biosynthesis) in Streptomyces broussonetiae.
